Phosphatidylethanolamine biosynthesis in Mycobacterium fragae

Class: Phospholipid metabolism. Proteins placed by automatic annotation (unreviewed entries).

Sub-pathway: phosphatidylethanolamine from CDP-diacylglycerol
Step 2 of 2: phosphatidylserine decarboxylase (EC 4.1.1.65). Genes: psd (AWC06_16685, A0A1X1USH6)
  a 1,2-diacyl-sn-glycero-3-phospho-L-serine + H(+) = a 1,2-diacyl-sn-glycero-3-phosphoethanolamine + CO2 [RHEA:20828]
